Protein modification > S-nitrosylation > protein-S-nitrosothiol reductase (TRX5)
Eucalyptus grandis, MapMan bin assignment (PLAZA 5.0)

Identifier: 18.7.2
Parent bin: Protein modification > S-nitrosylation

Genes assigned to this bin (4):
- LOC104448792 (thioredoxin H-type 1)
- LOC104419688 (thioredoxin H-type)
- LOC104422730 (thioredoxin H-type)
- LOC104448981 (thioredoxin H1)
